# C5-Branched dibasic acid metabolism - Microbacterium pratiae 2P06AB
KEGG pathway mpra00660
Organism: Microbacterium pratiae 2P06AB
Projected from a reference pathway through KEGG orthologs, so not all of it need apply to this organism.
Only part of this genome's gene assignments is listed here.
Class: Metabolism > Carbohydrate metabolism

[Reactions]
  Itaconate <=> Itaconyl-CoA. ATP + Itaconate + CoA <=> ADP + Orthophosphate + Itaconyl-CoA (R02404, EC 6.2.1.5). Catalysed by succinyl-CoA synthetase alpha subunit: sucD (AA0Y20_15840); succinyl-CoA synthetase beta subunit: sucC (AA0Y20_15845).
